2-oxosuberate biosynthesis in Methanohalobium evestigatum Z-7303

Class: Organic acid metabolism. Proteins placed by automatic annotation (unreviewed entries).

Member: methanogen homoaconitase (EC 4.2.1.114). Genes: hacB (Metev_1312, D7E7U9)
  (2R)-homocitrate = (2R,3S)-homoisocitrate [RHEA:32303]
